Purine synthesis in Adlercreutzia muris DSM 29508
Subsystem of AGORA2 Adlercreutzia muris DSM 29508, a genome-scale metabolic model of Adlercreutzia muris DSM 29508, version 2.01. It holds 11 reactions and 10 genes.

1. adenylsuccinate lyase, EC 4.3.2.2
   N6-(1,2-Dicarboxyethyl)-AMP ⇌ AMP + Fumarate  (cytosol)
   Genes: Adlercreutzia_muris_DSM_29508.RAST.CDS.1165
   Rhea 16856; KEGG R01083; MetaNetX MNXR95493

2. adenylosuccinate lyase, EC 4.3.2.2
   (S)-2-[5-Amino-1-(5-phospho-D-ribosyl)imidazole-4-carboxamido]succinate ⇌ 5-Amino-1-(5-Phospho-D-ribosyl)imidazole-4-carboxamide + Fumarate  (cytosol)
   Genes: Adlercreutzia_muris_DSM_29508.RAST.CDS.1165
   MetaNetX MNXR95494

3. Phosphoribosylaminoimidazolecarboxamide Formyltransferase, EC 2.1.2.3
   10-Formyltetrahydrofolate + 5-Amino-1-(5-Phospho-D-ribosyl)imidazole-4-carboxamide ⇌ 5-Formamido-1-(5-phospho-D-ribosyl)imidazole-4-carboxamide + 5,6,7,8-Tetrahydrofolate  (cytosol)
   Genes: Adlercreutzia_muris_DSM_29508.RAST.CDS.1037 and Adlercreutzia_muris_DSM_29508.RAST.CDS.1037
   Rhea 22195; KEGG R04560; MetaNetX MNXR95639

4. IMP Cyclohydrolase, EC 2.1.2.3, 3.5.4.10
   H2O + IMP ⇌ 5-Formamido-1-(5-phospho-D-ribosyl)imidazole-4-carboxamide  (cytosol)
   Genes: Adlercreutzia_muris_DSM_29508.RAST.CDS.1037 and Adlercreutzia_muris_DSM_29508.RAST.CDS.1037
   Rhea 18448; KEGG R01127; MetaNetX MNXR100783

5. Glutamine Phosphoribosyldiphosphate Amidotransferase, EC 2.4.2.14
   L-glutamine + H2O + 5-Phospho-alpha-D-ribose 1-diphosphate → L-glutamate + Diphosphate + 5-Phospho-beta-D-ribosylamine  (cytosol)
   Genes: Adlercreutzia_muris_DSM_29508.RAST.CDS.554 or Adlercreutzia_muris_DSM_29508.RAST.CDS.1795
   Rhea 14908; KEGG R01072; MetaNetX MNXR100287

6. phosphoribosylglycinamide synthetase, EC 6.3.4.13
   ATP + Glycine + 5-Phospho-beta-D-ribosylamine → ADP + N1-(5-Phospho-D-ribosyl)glycinamide + H+ + phosphate  (cytosol)
   Genes: Adlercreutzia_muris_DSM_29508.RAST.CDS.2244
   MetaNetX MNXR69784

7. phosphoribosylglycinamide formyltransferase, irreversible, EC 2.1.2.2
   10-Formyltetrahydrofolate + N1-(5-Phospho-D-ribosyl)glycinamide → N2-Formyl-N1-(5-phospho-D-ribosyl)glycinamide + H+ + 5,6,7,8-Tetrahydrofolate  (cytosol)
   Genes: Adlercreutzia_muris_DSM_29508.RAST.CDS.240
   MetaNetX MNXR2551

8. Phosphoribosylformylglycinamidine Synthase, EC 6.3.5.3
   ATP + N2-Formyl-N1-(5-phospho-D-ribosyl)glycinamide + L-glutamine + H2O → ADP + 2-(Formamido)-N1-(5-phospho-D-ribosyl)acetamidine + L-glutamate + H+ + phosphate  (cytosol)
   Genes: unknown gene and Adlercreutzia_muris_DSM_29508.RAST.CDS.1174 and Adlercreutzia_muris_DSM_29508.RAST.CDS.1174
   MetaNetX MNXR103165

9. phosphoribosylaminoimidazole synthase, EC 6.3.3.1
   ATP + 2-(Formamido)-N1-(5-phospho-D-ribosyl)acetamidine → ADP + 5-amino-1-(5-phospho-D-ribosyl)imidazole + 2 H+ + phosphate  (cytosol)
   Genes: Adlercreutzia_muris_DSM_29508.RAST.CDS.241
   MetaNetX MNXR103157

10. Phosphoribosylaminoimidazole carboxylase, EC 4.1.1.21
   5-amino-1-(5-phospho-D-ribosyl)imidazole + ATP + Bicarbonate → 5-amino-1-(5-phospho-D-ribosyl)imidazole-4-carboxylate + ADP + H+ + phosphate  (cytosol)
   Genes: Adlercreutzia_muris_DSM_29508.RAST.CDS.439 and unknown gene
   MetaNetX MNXR79878

11. phosphoribosylaminoimidazolesuccinocarboxamide synthase, EC 6.3.2.6
   5-amino-1-(5-phospho-D-ribosyl)imidazole-4-carboxylate + L-aspartate + ATP → (S)-2-[5-Amino-1-(5-phospho-D-ribosyl)imidazole-4-carboxamido]succinate + ADP + H+ + phosphate  (cytosol)
   Genes: Adlercreutzia_muris_DSM_29508.RAST.CDS.1172
   MetaNetX MNXR103158

Genes: Adlercreutzia_muris_DSM_29508.RAST.CDS.1165, Adlercreutzia_muris_DSM_29508.RAST.CDS.1037, Adlercreutzia_muris_DSM_29508.RAST.CDS.439, Adlercreutzia_muris_DSM_29508.RAST.CDS.240, Adlercreutzia_muris_DSM_29508.RAST.CDS.554, Adlercreutzia_muris_DSM_29508.RAST.CDS.1795, Adlercreutzia_muris_DSM_29508.RAST.CDS.2244, Adlercreutzia_muris_DSM_29508.RAST.CDS.241, Adlercreutzia_muris_DSM_29508.RAST.CDS.1172, Adlercreutzia_muris_DSM_29508.RAST.CDS.1174